# Chromatin organisation > nucleosome remodeling > other chromatin remodeling activities > Rad5/16-like group

Organism: Gossypium hirsutum
Source: MapMan bin assignment (PLAZA 5.0)

Chromatin organisation > nucleosome remodeling > other chromatin remodeling activities > Rad5/16-like group > chromatin remodeling factor (Rad5) (5):
- Gohir.D13G001300
- Gohir.D13G228100
- Gohir.A13G223100
- Gohir.D09G226900
- Gohir.A13G001900

Chromatin organisation > nucleosome remodeling > other chromatin remodeling activities > Rad5/16-like group > chromatin remodeling factor (Rad5-like) (2):
Gohir.A03G097500 Gohir.D02G116600

Chromatin organisation > nucleosome remodeling > other chromatin remodeling activities > Rad5/16-like group > chromatin remodeling factor (Ris1) (8):
Gohir.D02G190700, Gohir.D05G165800, Gohir.A03G167600, Gohir.A05G163000, Gohir.D04G149500, Gohir.A04G109472, Gohir.A06G124700, Gohir.D06G129400

Identifier: 12.4.8.3
Parent bin: Chromatin organisation > nucleosome remodeling > other chromatin remodeling activities
Child terms with annotated genes: Chromatin organisation > nucleosome remodeling > other chromatin remodeling activities > Rad5/16-like group > chromatin remodeling factor (Rad5) (5); Chromatin organisation > nucleosome remodeling > other chromatin remodeling activities > Rad5/16-like group > chromatin remodeling factor (Rad5-like) (2); Chromatin organisation > nucleosome remodeling > other chromatin remodeling activities > Rad5/16-like group > chromatin remodeling factor (Ris1) (8)
